IMP biosynthesis via de novo pathway in Salmonella enterica subsp. enterica serovar Typhi

Class: Purine metabolism. Proteins placed by automatic annotation (unreviewed entries).

Sub-pathway: 5-amino-1-(5-phospho-D-ribosyl)imidazole-4-carboxylate from 5-amino-1-(5-phospho-D-ribosyl)imidazole (N5-CAIR route)
Step 1 of 2: 5-(carboxyamino)imidazole ribonucleotide synthase (EC 6.3.4.18). Genes: purK (t2328, Q8Z8P9)
  5-amino-1-(5-phospho-beta-D-ribosyl)imidazole + hydrogencarbonate + ATP = 5-carboxyamino-1-(5-phospho-D-ribosyl)imidazole + ADP + phosphate + 2 H(+) [RHEA:19317]
Step 2 of 2: 5-(carboxyamino)imidazole ribonucleotide mutase (EC 5.4.99.18). Genes: purE (t2327, Q8Z8P8)
  5-carboxyamino-1-(5-phospho-D-ribosyl)imidazole + H(+) = 5-amino-1-(5-phospho-D-ribosyl)imidazole-4-carboxylate [RHEA:13193]

Sub-pathway: 5-amino-1-(5-phospho-D-ribosyl)imidazole-4-carboxamide from 5-amino-1-(5-phospho-D-ribosyl)imidazole-4-carboxylate
Step 2 of 2: adenylosuccinate lyase (EC 4.3.2.2). Genes: purB (t1688, Q8Z7H1)
  N(6)-(1,2-dicarboxyethyl)-AMP = fumarate + AMP [RHEA:16853]
  (2S)-2-[5-amino-1-(5-phospho-beta-D-ribosyl)imidazole-4-carboxamido]succinate = 5-amino-1-(5-phospho-beta-D-ribosyl)imidazole-4-carboxamide + fumarate [RHEA:23920]

Sub-pathway: N(1)-(5-phospho-D-ribosyl)glycinamide from 5-phospho-alpha-D-ribose 1-diphosphate
Step 1 of 2: amidophosphoribosyltransferase (EC 2.4.2.14). Genes: purF (t0502, Q8Z503)
  5-phospho-beta-D-ribosylamine + L-glutamate + diphosphate = 5-phospho-alpha-D-ribose 1-diphosphate + L-glutamine + H2O [RHEA:14905]

Sub-pathway: N(2)-formyl-N(1)-(5-phospho-D-ribosyl)glycinamide from N(1)-(5-phospho-D-ribosyl)glycinamide (10-formyl THF route)
Step 1 of 1: phosphoribosylglycinamide formyltransferase 1 (EC 2.1.2.2). Genes: purN (t0357, Q8Z4R1)
  N(1)-(5-phospho-beta-D-ribosyl)glycinamide + (6R)-10-formyltetrahydrofolate = N(2)-formyl-N(1)-(5-phospho-beta-D-ribosyl)glycinamide + (6S)-5,6,7,8-tetrahydrofolate + H(+) [RHEA:15053]

Sub-pathway: formate from 10-formyl-5,6,7,8-tetrahydrofolate
Step 1 of 1: formyltetrahydrofolate deformylase (EC 3.5.1.10). Genes: purU (t1667, Q8Z7F3)
  (6R)-10-formyltetrahydrofolate + H2O = (6S)-5,6,7,8-tetrahydrofolate + formate + H(+) [RHEA:19833]
